# Protein homeostasis > ubiquitin-proteasome system > ubiquitin-fold protein conjugation > ubiquitin conjugation (ubiquitylation) > ubiquitin-ligase E3 activities > RING-domain E3 ligase activities > E3 ubiquitin ligase (DA2)

Organism: Oryza alta
Source: MapMan bin assignment (PLAZA 5.0)

Genes assigned to this bin (9):
- GWHGAZTO017406
- GWHGAZTO039880
- GWHGAZTO036983
- GWHGAZTO036984
- GWHGAZTO085869
- GWHGAZTO069135
- GWHGAZTO017407
- GWHGAZTO088649
- GWHGAZTO085868

Identifier: 19.2.2.1.4.3.6
Parent bin: Protein homeostasis > ubiquitin-proteasome system > ubiquitin-fold protein conjugation > ubiquitin conjugation (ubiquitylation) > ubiquitin-ligase E3 activities > RING-domain E3 ligase activities
